A KEGG organism pathway
Organism: Acetobacter oryzifermentans (Prokaryotes > Bacteria > Alphaproteobacteria > Acetobacter)
Genes are placed on KEGG's reference pathway by orthology. The organism may not use every step.
Only part of this genome's gene assignments is listed here.

Reactions
L-Tyrosine => L-Tyrosyl-tRNA(Tyr). ATP + L-Tyrosine + tRNA(Tyr) <=> AMP + Diphosphate + L-Tyrosyl-tRNA(Tyr) (R02918, EC 6.1.1.1). Catalysed by tyrosyl-tRNA synthetase: WG31_12765.
L-Alanine => L-Alanyl-tRNA. ATP + L-Alanine + tRNA(Ala) <=> AMP + Diphosphate + L-Alanyl-tRNA (R03038, EC 6.1.1.7). Catalysed by alanyl-tRNA synthetase: WG31_04405.
L-Arginine => L-Arginyl-tRNA(Arg). ATP + L-Arginine + tRNA(Arg) <=> AMP + Diphosphate + L-Arginyl-tRNA(Arg) (R03646, EC 6.1.1.19). Catalysed by arginyl-tRNA synthetase: WG31_10705.
L-Asparaginyl-tRNA(Asn) => L-Aspartyl-tRNA(Asn). L-Asparaginyl-tRNA(Asn) + L-Glutamate + Orthophosphate + ADP <=> L-Aspartyl-tRNA(Asn) + L-Glutamine + ATP + H2O (R04212, EC 6.3.5.6). Catalysed by aspartyl-tRNA(Asn)/glutamyl-tRNA(Gln) amidotransferase subunit A: WG31_06950, WG31_10485, gatA (WG31_12565); aspartyl-tRNA(Asn)/glutamyl-tRNA(Gln) amidotransferase subunit B: gatB (WG31_12570); aspartyl-tRNA(Asn)/glutamyl-tRNA(Gln) amidotransferase subunit C: WG31_12560.
L-Cysteine => L-Cysteinyl-tRNA(Cys). ATP + L-Cysteine + tRNA(Cys) <=> AMP + Diphosphate + L-Cysteinyl-tRNA(Cys) (R03650, EC 6.1.1.16). Catalysed by cysteinyl-tRNA synthetase: WG31_12860.
Glutaminyl-tRNA => L-Glutamyl-tRNA(Gln). Glutaminyl-tRNA + L-Glutamate + Orthophosphate + ADP <=> L-Glutamyl-tRNA(Gln) + L-Glutamine + ATP + H2O (R03905, EC 6.3.5.7). Catalysed by aspartyl-tRNA(Asn)/glutamyl-tRNA(Gln) amidotransferase subunit A: WG31_06950, WG31_10485, gatA; aspartyl-tRNA(Asn)/glutamyl-tRNA(Gln) amidotransferase subunit B: gatB; aspartyl-tRNA(Asn)/glutamyl-tRNA(Gln) amidotransferase subunit C: WG31_12560.
Glycine => Glycyl-tRNA(Gly). ATP + Glycine + tRNA(Gly) <=> AMP + Diphosphate + Glycyl-tRNA(Gly) (R03654, EC 6.1.1.14). Catalysed by glycyl-tRNA synthetase alpha chain: WG31_01480; glycyl-tRNA synthetase beta chain: WG31_01475.
L-Histidine => L-Histidyl-tRNA(His). ATP + L-Histidine + tRNA(His) <=> AMP + Diphosphate + L-Histidyl-tRNA(His) (R03655, EC 6.1.1.21). Catalysed by histidyl-tRNA synthetase: WG31_06180.
L-Isoleucine => L-Isoleucyl-tRNA(Ile). ATP + L-Isoleucine + tRNA(Ile) <=> AMP + Diphosphate + L-Isoleucyl-tRNA(Ile) (R03656, EC 6.1.1.5). Catalysed by isoleucyl-tRNA synthetase: ileS (WG31_04195).
L-Leucine => L-Leucyl-tRNA. ATP + L-Leucine + tRNA(Leu) <=> AMP + Diphosphate + L-Leucyl-tRNA (R03657, EC 6.1.1.4). Catalysed by leucyl-tRNA synthetase: WG31_12620.
L-Lysine => L-Lysyl-tRNA. ATP + L-Lysine + tRNA(Lys) <=> AMP + Diphosphate + L-Lysyl-tRNA (R03658, EC 6.1.1.6). Catalysed by lysyl-tRNA synthetase, class I: lysK (WG31_04445).
L-Methionine => L-Methionyl-tRNA. ATP + L-Methionine + tRNA(Met) <=> AMP + Diphosphate + L-Methionyl-tRNA (R03659, EC 6.1.1.10). Catalysed by methionyl-tRNA synthetase: WG31_06260.
L-Methionyl-tRNA + 10-Formyltetrahydrofolate <=> Tetrahydrofolate + N-Formylmethionyl-tRNA (R03940, EC 2.1.2.9). Catalysed by methionyl-tRNA formyltransferase: WG31_03875.
L-Phenylalanine => L-Phenylalanyl-tRNA(Phe). ATP + L-Phenylalanine + tRNA(Phe) <=> AMP + Diphosphate + L-Phenylalanyl-tRNA(Phe) (R03660, EC 6.1.1.20). Catalysed by phenylalanyl-tRNA synthetase alpha chain: WG31_05685; phenylalanyl-tRNA synthetase beta chain: WG31_05690.
L-Proline => L-Prolyl-tRNA(Pro). ATP + L-Proline + tRNA(Pro) <=> AMP + Diphosphate + L-Prolyl-tRNA(Pro) (R03661, EC 6.1.1.15). Catalysed by prolyl-tRNA synthetase: WG31_08425.
L-Serine => L-Seryl-tRNA(Ser). ATP + L-Serine + tRNA(Ser) <=> AMP + Diphosphate + L-Seryl-tRNA(Ser) (R03662, EC 6.1.1.11). Catalysed by seryl-tRNA synthetase: WG31_10675.
L-Threonine => L-Threonyl-tRNA(Thr). ATP + L-Threonine + tRNA(Thr) <=> AMP + Diphosphate + L-Threonyl-tRNA(Thr) (R03663, EC 6.1.1.3). Catalysed by threonyl-tRNA synthetase: WG31_10255, WG31_14555.
L-Tryptophan => L-Tryptophanyl-tRNA(Trp). ATP + L-Tryptophan + tRNA(Trp) <=> AMP + Diphosphate + L-Tryptophanyl-tRNA(Trp) (R03664, EC 6.1.1.2). Catalysed by tryptophanyl-tRNA synthetase: WG31_07885.
L-Valine => L-Valyl-tRNA(Val). ATP + L-Valine + tRNA(Val) <=> AMP + Diphosphate + L-Valyl-tRNA(Val) (R03665, EC 6.1.1.9). Catalysed by valyl-tRNA synthetase: WG31_06720.
L-Aspartate => L-Aspartyl-tRNA(Asp). tRNA(Asp) + L-Aspartate + ATP <=> L-Aspartyl-tRNA(Asp) + Diphosphate + AMP (R05577, EC 6.1.1.12). Catalysed by aspartyl-tRNA synthetase: WG31_02315.
L-Glutamate => L-Glutamyl-tRNA(Glu). tRNA(Glu) + L-Glutamate + ATP <=> L-Glutamyl-tRNA(Glu) + Diphosphate + AMP (R05578, EC 6.1.1.17). Catalysed by glutamyl-tRNA synthetase: WG31_04295, WG31_10005.
L-Serine => L-Seryl-tRNA(Sec). ATP + L-Serine + tRNA(Sec) <=> AMP + Diphosphate + L-Seryl-tRNA(Sec) (R08218, EC 6.1.1.11). Catalysed by seryl-tRNA synthetase: WG31_10675.

Other genes on the map
WG31_07590: tRNA-Ile [K14227]
WG31_00565: tRNA-Trp [K14235]

Name of this pathway: Aminoacyl-tRNA biosynthesis - Acetobacter oryzifermentans
KEGG pathway asv00970
Class: Genetic Information Processing > Translation
